DTMP biosynthesis via salvage pathway in Paragemmobacter kunshanensis

Class: Pyrimidine metabolism. Proteins placed by automatic annotation (unreviewed entries).

Sub-pathway: dTMP from thymine
Step 1 of 2: thymidine phosphorylase (EC 2.4.2.4); pyrimidine-nucleoside phosphorylase (EC 2.4.2.2). Genes: deoA (G5V65_13040, A0A6M1U2P2)
  thymidine + phosphate = 2-deoxy-alpha-D-ribose 1-phosphate + thymine [RHEA:16037]
